A KEGG organism pathway
Organism: Paracoccus fistulariae (Prokaryotes > Bacteria > Alphaproteobacteria > Paracoccus)
The steps and any description are KEGG's general ones. This genome's genes are matched to them by orthology.

Reaction sequence 1
1. Acetyl-CoA => Acetoacetyl-CoA. 2 Acetyl-CoA <=> CoA + Acetoacetyl-CoA (R00238, EC 2.3.1.9). Catalysed by acetyl-CoA C-acetyltransferase: JHX87_01050, JHX87_04830, JHX87_06510, JHX87_11415, JHX87_14275.
2. Acetoacetyl-CoA => (R)-3-Hydroxybutanoyl-CoA. (R)-3-Hydroxybutanoyl-CoA + NADP+ <=> Acetoacetyl-CoA + NADPH + H+ (R01977, EC 1.1.1.36). Catalysed by acetoacetyl-CoA reductase: phbB (JHX87_14270).
3. (R)-3-Hydroxybutanoyl-CoA => Crotonoyl-CoA. (R)-3-Hydroxybutanoyl-CoA <=> Crotonoyl-CoA + H2O (R03027, EC 4.2.1.55). Catalysed by 3-hydroxybutyryl-CoA dehydratase: JHX87_01705.
4. Crotonoyl-CoA => (2S)-Ethylmalonyl-CoA. (2S)-Ethylmalonyl-CoA + NADP+ <=> Crotonoyl-CoA + CO2 + NADPH + H+ (R09291, EC 1.3.1.85). Catalysed by crotonyl-CoA carboxylase/reductase: ccrA (JHX87_08940).
5. (2S)-Ethylmalonyl-CoA <=> (2R)-Ethylmalonyl-CoA (R09979, EC 5.1.99.1). Catalysed by methylmalonyl-CoA/ethylmalonyl-CoA epimerase: mce (JHX87_07480).
6. (2R)-Ethylmalonyl-CoA <=> (2S)-Methylsuccinyl-CoA (R09292, EC 5.4.99.63). Catalysed by ethylmalonyl-CoA mutase: JHX87_08935.
7. (2S)-Methylsuccinyl-CoA => 2-Methylfumaryl-CoA. (2S)-Methylsuccinyl-CoA + Electron-transferring flavoprotein <=> 2-Methylfumaryl-CoA + Reduced electron-transferring flavoprotein (R09293, EC 1.3.8.12). Catalysed by (2S)-methylsuccinyl-CoA dehydrogenase: JHX87_14200.
8. 2-Methylfumaryl-CoA => L-erythro-3-Methylmalyl-CoA. L-erythro-3-Methylmalyl-CoA <=> 2-Methylfumaryl-CoA + H2O (R05076, EC 4.2.1.148). Catalysed by 2-methylfumaryl-CoA hydratase: JHX87_05205.
9. L-erythro-3-Methylmalyl-CoA => Propanoyl-CoA + Glyoxylate. Propanoyl-CoA + Glyoxylate <=> L-erythro-3-Methylmalyl-CoA (R00934, EC 4.1.3.24). Catalysed by malyl-CoA/(S)-citramalyl-CoA lyase: JHX87_05090.
10. Glyoxylate <=> L-Malyl-CoA. L-Malyl-CoA <=> Acetyl-CoA + Glyoxylate (R00473, EC 4.1.3.24). Catalysed by malyl-CoA/(S)-citramalyl-CoA lyase: JHX87_05090.
11. L-Malyl-CoA => (S)-Malate. L-Malyl-CoA + H2O <=> (S)-Malate + CoA (R10612, EC 3.1.2.30). Catalysed by (3S)-malyl-CoA thioesterase: JHX87_05220.
12. From the product of step 9: Propanoyl-CoA => (S)-Methylmalonyl-CoA. ATP + Propanoyl-CoA + HCO3- <=> ADP + Orthophosphate + (S)-Methylmalonyl-CoA (R01859, EC 6.4.1.3). Catalysed by propionyl-CoA carboxylase alpha subunit: JHX87_01600; propionyl-CoA carboxylase beta subunit: JHX87_01620; acetyl-CoA/propionyl-CoA/long-chain acyl-CoA carboxylase, biotin carboxylase, biotin carboxyl carrier protein: JHX87_09650.
13. (S)-Methylmalonyl-CoA => (R)-Methylmalonyl-CoA. (R)-Methylmalonyl-CoA <=> (S)-Methylmalonyl-CoA (R02765, EC 5.1.99.1). Catalysed by methylmalonyl-CoA/ethylmalonyl-CoA epimerase: mce.
14. (R)-Methylmalonyl-CoA <=> Succinyl-CoA (R00833, EC 5.4.99.2). Catalysed by methylmalonyl-CoA mutase: scpA (JHX87_01585).

Reaction sequence 2 (genes listed for only part of it)
1. Acetyl-CoA + Oxaloacetate <=> Citrate. Citrate + CoA <=> Acetyl-CoA + H2O + Oxaloacetate (R00351, EC 2.3.3.1). Catalysed by citrate synthase: JHX87_06605, JHX87_09790.
2. Citrate <=> cis-Aconitate. Citrate <=> cis-Aconitate + H2O (R01325, EC 4.2.1.3). Catalysed by aconitate hydratase A / 2-methylisocitrate dehydratase: acnA (JHX87_07285).
3. cis-Aconitate <=> Isocitrate. Isocitrate <=> cis-Aconitate + H2O (R01900, EC 4.2.1.3). Catalysed by aconitate hydratase A / 2-methylisocitrate dehydratase: acnA.
4. Isocitrate => Glyoxylate. Reaction R00479. No gene is listed for this step.
5. Acetyl-CoA + Glyoxylate => (S)-Malate. (S)-Malate + CoA <=> Acetyl-CoA + H2O + Glyoxylate (R00472, EC 2.3.3.9). Catalysed by malate synthase: JHX87_10955. Alternatively: Reaction R00473 (JHX87_05090), as in step 10 of reaction sequence 1. Then: Reaction R10612 (JHX87_05220), as in step 11 of reaction sequence 1.
6. (S)-Malate <=> Oxaloacetate. (S)-Malate + NAD+ <=> Oxaloacetate + NADH + H+ (R00342, EC 1.1.1.37). Catalysed by malate dehydrogenase: mdh (JHX87_05230).

Further reactions
  2-Phosphoglycolate => Glycolate. 2-Phosphoglycolate + H2O <=> Glycolate + Orthophosphate (R01334, EC 3.1.3.18). Catalysed by phosphoglycolate phosphatase: gph (JHX87_03530), JHX87_04185, JHX87_15635.
  Glycolate + Oxygen <=> Glyoxylate + Hydrogen peroxide (R00475, EC 1.1.3.15). Catalysed by glycolate dehydrogenase FAD-linked subunit: JHX87_18310; glycolate dehydrogenase FAD-binding subunit: JHX87_18315; glycolate dehydrogenase iron-sulfur subunit: glcF (JHX87_18320).
  Glyoxylate + L-Glutamate => 2-Oxoglutarate + Glycine. Glycine + 2-Oxoglutarate <=> Glyoxylate + L-Glutamate (R00372, EC 2.6.1.44). Catalysed by alanine-glyoxylate transaminase / serine-glyoxylate transaminase / serine-pyruvate transaminase: JHX87_04035, JHX87_09555.
  Glyoxylate => Glycine. L-Alanine + Glyoxylate <=> Pyruvate + Glycine (R00369, EC 2.6.1.44). Catalysed by alanine-glyoxylate transaminase / serine-glyoxylate transaminase / serine-pyruvate transaminase: JHX87_04035, JHX87_09555.
  Glycine => L-Serine. 5,10-Methylenetetrahydrofolate + Glycine + H2O <=> Tetrahydrofolate + L-Serine (R00945, EC 2.1.2.1). Catalysed by glycine hydroxymethyltransferase: JHX87_05710.
  L-Serine + Glyoxylate <=> Hydroxypyruvate + Glycine (R00588, EC 2.6.1.45). Catalysed by alanine-glyoxylate transaminase / serine-glyoxylate transaminase / serine-pyruvate transaminase: JHX87_04035, JHX87_09555.
  Hydroxypyruvate => D-Glycerate. D-Glycerate + NAD+ <=> Hydroxypyruvate + NADH + H+ (R01388, EC 1.1.1.26, 1.1.1.81). Catalysed by glyoxylate reductase: JHX87_06140; glyoxylate/hydroxypyruvate reductase: JHX87_14785.
  Hydroxypyruvate => D-Glycerate. D-Glycerate + NADP+ <=> Hydroxypyruvate + NADPH + H+ (R01392, EC 1.1.1.79, 1.1.1.81). Catalysed by glyoxylate/hydroxypyruvate reductase: JHX87_14785.
  Glycine => Ammonia. Glycine + Tetrahydrofolate + NAD+ <=> 5,10-Methylenetetrahydrofolate + Ammonia + CO2 + NADH + H+ (R01221, EC 1.4.1.27). Catalysed by glycine cleavage system P protein (glycine dehydrogenase): gcvP (JHX87_12615); dihydrolipoyl dehydrogenase: lpdA (JHX87_04150), lpdA (JHX87_05285), lpdA (JHX87_06550); glycine cleavage system T protein (aminomethyltransferase): gcvT (JHX87_12625); glycine cleavage system H protein: gcvH (JHX87_12620).
  Formate <=> CO2. Formate + NAD+ <=> H+ + CO2 + NADH (R00519, EC 1.17.1.9). Catalysed by formate dehydrogenase major subunit: fdnG (JHX87_00355), JHX87_00360, fdhF (JHX87_03830); formate dehydrogenase iron-sulfur subunit: fdxH (JHX87_00350), JHX87_03835; formate dehydrogenase subunit delta: JHX87_03820; formate dehydrogenase subunit gamma: JHX87_00345, JHX87_03840.
  Glycolate <=> Glyoxylate. Glycolate + NADP+ <=> Glyoxylate + NADPH + H+ (R00465, EC 1.1.1.79). Catalysed by glyoxylate/hydroxypyruvate reductase: JHX87_14785.
  Glycolate => Glyoxylate. Glycolate + Acceptor <=> Glyoxylate + Reduced acceptor (R00476, EC 1.1.99.14). Catalysed by glycolate dehydrogenase FAD-linked subunit: JHX87_18310; glycolate dehydrogenase FAD-binding subunit: JHX87_18315; glycolate dehydrogenase iron-sulfur subunit: glcF.
  Glycolate <=> Glyoxylate. Glycolate + NAD+ <=> Glyoxylate + NADH + H+ (R00717, EC 1.1.1.26). Catalysed by glyoxylate reductase: JHX87_06140.
  L-Glutamate => L-Glutamine. ATP + L-Glutamate + Ammonia <=> ADP + Orthophosphate + L-Glutamine (R00253, EC 6.3.1.2). Catalysed by glutamine synthetase: JHX87_04755, glnA (JHX87_05820), JHX87_05905.
  D-Glycerate => 2-Phospho-D-glycerate. D-Glycerate + ATP <=> 2-Phospho-D-glycerate + ADP (R08572, EC 2.7.1.165). Catalysed by glycerate 2-kinase: JHX87_16060.
  Acetate => Acetyl-CoA. ATP + Acetate + CoA <=> AMP + Diphosphate + Acetyl-CoA (R00235, EC 6.2.1.1). Catalysed by acetyl-CoA synthetase: acs (JHX87_01845).
  4-Hydroxy-2-oxoglutarate <=> Pyruvate + Glyoxylate (R00470, EC 4.1.3.42). Catalysed by 2-dehydro-3-deoxyphosphogluconate aldolase / (4S)-4-hydroxy-2-oxoglutarate aldolase: eda (JHX87_04475).
  N-Formylderivatives => Formate. Formamide + H2O <=> Formate + Ammonia (R00524, EC 3.5.1.49). Catalysed by formamidase: JHX87_04145.
  N-Formylderivatives => Formate. 10-Formyltetrahydrofolate + H2O <=> Formate + Tetrahydrofolate (R00944, EC 3.5.1.10). Catalysed by formyltetrahydrofolate deformylase: purU (JHX87_15080).

Compounds on the reference map, across all species
Oxygen; CO2; Ammonia; Pyruvate; Acetyl-CoA; L-Glutamate; 2-Oxoglutarate; Hydrogen peroxide; Acetate; Oxaloacetate; Glycine; Succinate; Glyoxylate; Formate; L-Glutamine; L-Serine; Succinyl-CoA; Propanoyl-CoA; Glycerone phosphate; Butanoyl-CoA; (S)-Malate; Citrate; Glycolate; Hydroxypyruvate; 3-Phospho-D-glycerate; Oxalate; D-Glycerate; Glycolaldehyde; Isocitrate; Oxalyl-CoA; Acetoacetyl-CoA; cis-Aconitate; meso-Tartaric acid; 2-Phospho-D-glycerate; (S)-Methylmalonyl-CoA; Formyl-CoA; Crotonoyl-CoA; Pentanoyl-CoA; (R,R)-Tartaric acid; Dihydroxyfumarate; 2-Phosphoglycolate; 4-Hydroxy-2-oxoglutarate; 2-Hydroxy-3-oxopropanoate; D-Ribulose 1,5-bisphosphate; (R)-Methylmalonyl-CoA; Ethylene glycol; Mesaconate; 3-Ethylmalate; 3-Oxalomalate; 3-Propylmalate; Formyl phosphate; 2-Hydroxy-3-oxoadipate; 2-Hydroxy-3-oxosuccinate; trans-2,3-Epoxysuccinate; (R)-3-Hydroxybutanoyl-CoA; L-threo-3-Methylaspartate; L-Malyl-CoA; L-erythro-3-Methylmalyl-CoA; 2-Methylfumaryl-CoA; N-Formylderivatives; (2S)-Ethylmalonyl-CoA; (2S)-Methylsuccinyl-CoA; (2R)-Ethylmalonyl-CoA; D-Ribulose 1-phosphate

Name of this pathway: Glyoxylate and dicarboxylate metabolism - Paracoccus fistulariae
KEGG pathway pfis00630
Class: Metabolism > Carbohydrate metabolism

Modules complete in this genome
  Ethylmalonyl pathway (M00373)
  Propanoyl-CoA metabolism, propanoyl-CoA => succinyl-CoA (M00741)
  Glycine cleavage system (M00621)

Related pathways
  Glycolysis / Gluconeogenesis; Citrate cycle (TCA cycle); Pentose phosphate pathway; Ascorbate and aldarate metabolism; Fatty acid degradation; Purine metabolism; Alanine, aspartate and glutamate metabolism; Glycine, serine and threonine metabolism; Pyruvate metabolism; Carbon fixation by Calvin cycle; Vitamin B6 metabolism; Nitrogen metabolism
